A KEGG organism pathway
Organism: Thermoleptolyngbya sichuanensis (Prokaryotes > Bacteria > Cyanobacteriota > Thermoleptolyngbya)
The steps and any description are KEGG's general ones. This genome's genes are matched to them by orthology.

Reactions
Urea => CO2. Urea + H2O <=> CO2 + 2 Ammonia (R00131, EC 3.5.1.5). Catalysed by urease subunit alpha: ureC (HPC62_08855); urease subunit beta: HPC62_16790; urease subunit gamma: ureA (HPC62_16795).
Urea => HCO3-. Urea + 2 H2O <=> HCO3- + 2 Ammonia (R13420, EC 3.5.1.5). Catalysed by urease subunit alpha: ureC; urease subunit beta: HPC62_16790; urease subunit gamma: ureA.
1-Carboxybiuret => Urea-1,3-dicarboxylate. 1-Carboxybiuret + H2O <=> Urea-1,3-dicarboxylate + Ammonia (R12333, EC 3.5.1.131). Catalysed by 1-carboxybiuret hydrolase: HPC62_00925.
Biuret => Urea-1-carboxylate. Biuret + H2O <=> Urea-1-carboxylate + Ammonia (R05563, EC 3.5.1.84). Catalysed by biuret amidohydrolase: HPC62_09180.
Triuret + H2O <=> 1-Carboxybiuret + Ammonia (R13636, EC 3.5.2.-). Catalysed by triuret hydrolase: HPC62_09190.

Name of this pathway: Atrazine degradation - Thermoleptolyngbya sichuanensis
KEGG pathway theu00791
Class: Metabolism > Xenobiotics biodegradation and metabolism
